Xylan degradation in Actinopolyspora alba

Class: Glycan degradation. Proteins placed by automatic annotation (unreviewed entries).

Other members. Genes: SAMN04487819_11138 (A0A1I1ZM00)
